Nucleotide excision repair - Pseudobdellovibrio exovorus
KEGG pathway bex03420
Organism: Pseudobdellovibrio exovorus (Prokaryotes > Bacteria > Bdellovibrionota > Pseudobdellovibrio)
Derived from the reference map by orthology, which does not show that the pathway is active here.
Only part of this genome's gene assignments is listed here.
Class: Genetic Information Processing > Replication and repair

Genes
A11Q_69: DNA ligase (NAD+) [K01972; EC 6.5.1.2]
A11Q_716: DNA polymerase I [K02335; EC 2.7.7.7]
A11Q_1036: excinuclease ABC subunit B [K03702]
A11Q_1037: excinuclease ABC subunit C [K03703]
A11Q_2602: transcription-repair coupling factor (superfamily II helicase) [K03723; EC 5.6.2.4]
